# Pyruvate metabolism - Chryseobacterium camelliae
KEGG pathway ccab00620
Organism: Chryseobacterium camelliae (Prokaryotes > Bacteria > Bacteroidota > Chryseobacterium)
The steps and any description are KEGG's general ones. This genome's genes are matched to them by orthology.
Class: Metabolism > Carbohydrate metabolism

Pyruvate oxidation, pyruvate => acetyl-CoA (module M00307, complete in this genome):
1. Pyruvate + Thiamin diphosphate => 2-(alpha-Hydroxyethyl)thiamine diphosphate. Pyruvate + Thiamin diphosphate <=> 2-(alpha-Hydroxyethyl)thiamine diphosphate + CO2 (R00014, EC 1.2.4.1). Catalysed by pyruvate dehydrogenase E1 component subunit alpha: pdhA (PFY12_01500); pyruvate dehydrogenase E1 component subunit beta: PFY12_05830.
2. 2-(alpha-Hydroxyethyl)thiamine diphosphate + Enzyme N6-(lipoyl)lysine <=> [Dihydrolipoyllysine-residue acetyltransferase] S-acetyldihydrolipoyllysine + Thiamin diphosphate (R03270, EC 1.2.4.1). Catalysed by pyruvate dehydrogenase E1 component subunit alpha: pdhA; pyruvate dehydrogenase E1 component subunit beta: PFY12_05830.
3. [Dihydrolipoyllysine-residue acetyltransferase] S-acetyldihydrolipoyllysine <=> Acetyl-CoA + Enzyme N6-(dihydrolipoyl)lysine. Acetyl-CoA + Enzyme N6-(dihydrolipoyl)lysine <=> CoA + [Dihydrolipoyllysine-residue acetyltransferase] S-acetyldihydrolipoyllysine (R02569, EC 2.3.1.12). Catalysed by pyruvate dehydrogenase E2 component (dihydrolipoyllysine-residue acetyltransferase): PFY12_01505.
- Alternative to steps 1-3: Pyruvate => Acetyl-CoA. Pyruvate + CoA + NAD+ <=> Acetyl-CoA + CO2 + NADH + H+ (R00209, EC 1.2.1.104). Catalysed by pyruvate dehydrogenase E1 component subunit alpha: pdhA; pyruvate dehydrogenase E1 component subunit beta: PFY12_05830; dihydrolipoyl dehydrogenase: lpdA (PFY12_02825), lpdA (PFY12_03855); pyruvate dehydrogenase E2 component (dihydrolipoyllysine-residue acetyltransferase): PFY12_01505.
4. Enzyme N6-(dihydrolipoyl)lysine <=> Enzyme N6-(lipoyl)lysine. Enzyme N6-(dihydrolipoyl)lysine + NAD+ <=> Enzyme N6-(lipoyl)lysine + NADH + H+ (R07618, EC 1.8.1.4). Catalysed by dihydrolipoyl dehydrogenase: lpdA.

CAM (Crassulacean acid metabolism), dark (module M00168, complete in this genome):
1. Phosphoenolpyruvate + CO2 => Oxaloacetate. Orthophosphate + Oxaloacetate <=> H2O + Phosphoenolpyruvate + CO2 (R00345, EC 4.1.1.31). Catalysed by phosphoenolpyruvate carboxylase: PFY12_00240.
2. Oxaloacetate <=> (S)-Malate. (S)-Malate + NAD+ <=> Oxaloacetate + NADH + H+ (R00342, EC 1.1.1.37). Catalysed by malate dehydrogenase: PFY12_04970.

Further reactions:
- (S)-Malate <=> Pyruvate + CO2. (S)-Malate + NADP+ <=> Pyruvate + CO2 + NADPH + H+ (R00216, EC 1.1.1.40). Catalysed by malate dehydrogenase (oxaloacetate-decarboxylating)(NADP+): PFY12_12030.
- Phosphoenolpyruvate => Pyruvate. ATP + Pyruvate <=> ADP + Phosphoenolpyruvate (R00200, EC 2.7.1.40). Catalysed by pyruvate kinase: pyk (PFY12_07110).
- Acetate <=> Acetyl adenylate. ATP + Acetate <=> Diphosphate + Acetyl adenylate (R00316, EC 6.2.1.1). Catalysed by acetyl-CoA synthetase: acs (PFY12_00385).
- Acetyl adenylate <=> Acetyl-CoA. Acetyl adenylate + CoA <=> AMP + Acetyl-CoA (R00236, EC 6.2.1.1). Catalysed by acetyl-CoA synthetase: acs.
- Acetyl-CoA => Acetoacetyl-CoA. 2 Acetyl-CoA <=> CoA + Acetoacetyl-CoA (R00238, EC 2.3.1.9). Catalysed by acetyl-CoA C-acetyltransferase: PFY12_02650, PFY12_10480.
- Acetyl-CoA => (S)-Malate. (S)-Malate + CoA <=> Acetyl-CoA + H2O + Glyoxylate (R00472, EC 2.3.3.9). Catalysed by malate synthase: aceB (PFY12_05960).
- Acetyl-CoA => Malonyl-CoA. ATP + Acetyl-CoA + HCO3- <=> ADP + Orthophosphate + Malonyl-CoA (R00742, EC 6.4.1.2). Catalysed by acetyl-CoA carboxylase, biotin carboxylase subunit: accC (PFY12_07540); acetyl-CoA carboxylase carboxyl transferase subunit alpha: PFY12_07620; acetyl-CoA carboxylase carboxyl transferase subunit beta: accD (PFY12_09775); acetyl-CoA carboxylase biotin carboxyl carrier protein: accB (PFY12_07535).
- Oxaloacetate <=> Phosphoenolpyruvate. ATP + Oxaloacetate <=> ADP + Phosphoenolpyruvate + CO2 (R00341, EC 4.1.1.49). Catalysed by phosphoenolpyruvate carboxykinase (ATP): pckA (PFY12_11045).
- Phosphoenolpyruvate => Pyruvate. Nucleoside triphosphate + Pyruvate <=> NDP + Phosphoenolpyruvate (R02320, EC 2.7.1.40). Catalysed by pyruvate kinase: pyk.
- (S)-Malate <=> Fumarate. (S)-Malate <=> Fumarate + H2O (R01082, EC 4.2.1.2). Catalysed by fumarate hydratase, class I: PFY12_08655; fumarate hydratase, class II: fumC (PFY12_08660).
- (S)-Malate <=> Oxaloacetate. (S)-Malate + FAD <=> Oxaloacetate + FADH2 (R01257, EC 1.1.5.4). Catalysed by malate dehydrogenase (quinone): mqo (PFY12_12920).
- Ethanol <=> Acetaldehyde. Ethanol + NADP+ <=> Acetaldehyde + NADPH + H+ (R00746, EC 1.1.1.2). Catalysed by alcohol dehydrogenase (NADP+): PFY12_06885.
- Ethanol <=> Acetaldehyde. Ethanol + NAD+ <=> Acetaldehyde + NADH + H+ (R00754, EC 1.1.1.1). Catalysed by alcohol dehydrogenase, propanol-preferring: PFY12_04820.
- (R)-S-Lactoylglutathione => (R)-Lactate. (R)-S-Lactoylglutathione + H2O <=> Glutathione + (R)-Lactate (R01736, EC 3.1.2.6). Catalysed by hydroxyacylglutathione hydrolase: PFY12_06250, PFY12_08790, PFY12_15475.
- (R)-S-Lactoylglutathione <=> Methylglyoxal. (R)-S-Lactoylglutathione <=> Glutathione + Methylglyoxal (R02530, EC 4.4.1.5). Catalysed by lactoylglutathione lyase: PFY12_12725.

Modules complete in this genome:
- CAM (Crassulacean acid metabolism), dark (M00168)
- Pyruvate oxidation, pyruvate => acetyl-CoA (M00307)
